Pathway: Bacterial invasion of epithelial cells - Acinonyx jubatus (cheetah)
KEGG pathway aju05100
Organism: Acinonyx jubatus (cheetah) (Eukaryotes > Animals > Mammals > Carnivora)
The steps and any description are KEGG's general ones. This genome's genes are matched to them by orthology.
Class: Human Diseases > Infectious disease: bacterial

Interactions and regulation (reference wiring, genes placed by orthology):
Key: -> activation, -| inhibition, => induced expression, =| repressed expression, --- binding, -+- dissociation, ..> indirect effect, -/- lost interaction, ... state change.
CDH1 -> CTNNB1
CTNNB1 is linked to CTNNA3/CTNNA1/CTNNA2 and ARHGAP10 (relation type not given)
ARHGAP10 -> ACTB/ACTG1
CBL ubiquitinates MET
MET phosphorylates GAB1
GAB1 -> PIK3R2 group (PIK3R2, PIK3R3, PIK3R1, PIK3CA, PIK3CB, PIK3CD); CRK/CRKL
PIK3R2 group -> CDC42/106972835 [CDC42]
CDC42/106972835 [CDC42] -> WASL/113595763 [WASL]
WASL/113595763 [WASL] -> ACTR2 group (ACTR2, ACTR3, ACTR3B, ARPC5L, ARPC5, ARPC4, ARPC3, ARPC1B, ARPC1A, ARPC2, 106978834 [ARPC3])
ACTR2 group -> ACTB/ACTG1
CRK/CRKL -> DOCK1
DOCK1 -> RAC1
RAC1 -> WASF1/WASF2
WASF1/WASF2 -> ACTR2 group
SRC -> HCLS1/CTTN; PTK2
HCLS1/CTTN -> DNM1/DNM3/DNM2
PTK2 -> BCAR1
BCAR1 phosphorylates PXN
PXN -> ACTB/ACTG1
FN1 -> ITGA5/ITGB1
ITGA5/ITGB1 -> ILK
ILK phosphorylates PXN
ARHGEF26 -> RHOG/106982388 [RHOG]
RHOG/106982388 [RHOG] -> ELMO1/ELMO2/ELMO3
ELMO1/ELMO2/ELMO3 -> DOCK1
RHOA -> ACTB/ACTG1
VCL -> ACTB/ACTG1

Genes:
PIK3CA (106973880): phosphatidylinositol 4,5-bisphosphate 3-kinase catalytic subunit alpha isoform [K00922; EC 2.7.1.153]
PIK3CB (106984265): phosphatidylinositol 4,5-bisphosphate 3-kinase catalytic subunit beta isoform isoform X1 [K00922; EC 2.7.1.153]
PIK3CD (106984896): phosphatidylinositol 4,5-bisphosphate 3-kinase catalytic subunit delta isoform isoform X1 [K00922; EC 2.7.1.153]
DNM1 (106966310): dynamin-1 isoform X2 [K01528; EC 3.6.5.5]
DNM3 (106979840): dynamin-3 [K01528; EC 3.6.5.5]
CTNNB1 (106966666): catenin beta 1 [K02105]
PIK3R2 (106969150): phosphatidylinositol 3-kinase regulatory subunit beta [K02649]
PIK3R3 (106973297): LOW QUALITY PROTEIN: phosphatidylinositol 3-kinase regulatory subunit gamma [K02649]
PIK3R1 (106976917): phosphatidylinositol 3-kinase regulatory subunit alpha isoform X2 [K02649]
RAC1 (106982604): ras-related C3 botulinum toxin substrate 1 isoform X2 [K04392]
106972835: cell division control protein 42 homolog [K04393]
CDC42 (106977652): cell division control protein 42 homolog isoform X1 [K04393]
CRK (106983188): C-crk adapter molecule crk [K04438]
CRKL (106989988): C-crk adapter molecule crk [K04438]
RHOA (106979239): transforming protein RhoA [K04513]
CLTA (106981285): clathrin light chain A isoform X3 [K04644]
CLTB (106975395): clathrin light chain B isoform X1 [K04645]
CLTC (106972692): clathrin heavy chain 1 isoform X1 [K04646]
CLTCL1 (106983628): clathrin heavy chain 2 isoform X1 [K04646]
CBL (106983886): E3 ubiquitin-protein ligase CBL isoform X1 [K04707; EC 2.3.2.27]
MET (106970667): hepatocyte growth factor receptor isoform X2 [K05099; EC 2.7.10.1]
CDH1 (106972406): cadherin-1 [K05689]
CTNNA3 (106967186): catenin alpha [K05691]
CTNNA1 (106967933): catenin alpha [K05691]
CTNNA2 (106978213): catenin alpha [K05691]
ACTB (106984514): actin, cytoplasmic 1 [K05692]
ACTG1 (106987399): actin, cytoplasmic 2 [K05692]
VCL (106970987): vinculin isoform X4 [K05700]
SRC (106974507): proto-oncogene tyrosine-protein kinase Src isoform X1 [K05704; EC 2.7.10.2]
FN1 (106970125): fibronectin isoform X1 [K05717]
ITGB1 (106967340): integrin beta-1 isoform X1 [K05719]
PTK2 (106984404): focal adhesion kinase 1 isoform X6 [K05725; EC 2.7.10.2]
BCAR1 (106989704): breast cancer anti-estrogen resistance 1 [K05726]
WASF2 (106977544): WAS protein family, member 2 [K05748]
WASF1 (106968896): WAS protein family, member 1 [K05753]
ARPC5L (106965354): actin-related protein 2/3 complex subunit 5-like protein [K05754]
ARPC5 (106975926): actin-related protein 2/3 complex subunit 5 [K05754]
ARPC4 (106972364): actin-related protein 2/3 complex subunit 4 [K05755]
ARPC3 (106967537): actin-related protein 2/3 complex subunit 3 [K05756]
106978834: LOW QUALITY PROTEIN: actin-related protein 2/3 complex subunit 3-like [K05756]
ARPC1B (106981184): actin-related protein 2/3 complex subunit 1B [K05757]
ARPC1A (106981214): actin-related protein 2/3 complex subunit 1A [K05757]
ARPC2 (106970059): actin-related protein 2/3 complex subunit 2 [K05758]
PXN (106971693): paxillin [K05760]
HCLS1 (106975420): hematopoietic lineage cell-specific protein [K06106]
CTTN (106982863): src substrate cortactin isoform X1 [K06106]
ILK (106981151): integrin-linked protein kinase isoform X2 [K06272; EC 2.7.11.1]
CAV1 (106970671): caveolin-1 isoform X1 [K06278]
SHC1 (106988382): SHC-transforming protein 1 isoform X1 [K06279]
ITGA5 (106989320): integrin alpha-5 [K06484]
RHOG (106966013): rho-related GTP-binding protein RhoG [K07863]
106982388: rho-related GTP-binding protein RhoG-like [K07863]
GAB1 (106983704): GRB2-associated-binding protein 1 isoform X1 [K09593]
ELMO1 (106968649): engulfment and cell motility protein 1 [K12366]
CAV2 (106970672): caveolin-2 isoform X1 [K12958]
CAV3 (106972343): caveolin-3 [K12959]
DOCK1 (106987534): dedicator of cytokinesis protein 1 isoform X1 [K13708]
MAD2L2 (106971873): mitotic spindle assembly checkpoint protein MAD2B [K13728]
ARHGAP10 (106983588): rho GTPase-activating protein 10 isoform X2 [K13736]
SEPTIN1 (106969049): septin 1 [K13737]
CD2AP (106973944): CD2-associated protein [K13738]
ARHGEF26 (106988725): rho guanine nucleotide exchange factor 26 isoform X1 [K13744]
SEPTIN12 (106978818): septin-12 isoform X1 [K16938]
SEPTIN3 (106979941): neuronal-specific septin-3 isoform X2 [K16938]
SEPTIN9 (106981902): septin-9 isoform X2 [K16938]
SEPTIN8 (106970709): septin-8 isoform X2 [K16939]
SEPTIN6 (106970869): septin-6 isoform X1 [K16939]
SEPTIN11 (106981581): septin-11 isoform X1 [K16939]
SEPTIN2 (106984604): septin-2 isoform X1 [K16942]
ACTR2 (106976227): actin-related protein 2 [K17260]
SHC2 (106978092): SHC-transforming protein 2 isoform X1 [K17447]
SHC3 (106987970): SHC-transforming protein 3 [K17448]
SHC4 (106967221): SHC-transforming protein 4 isoform X1 [K17449]
ACTR3 (106974784): actin-related protein 3 [K18584]
ACTR3B (106984458): actin-related protein 3B isoform X1 [K18584]
ELMO2 (106968981): engulfment and cell motility protein 2 [K18985]
ELMO3 (106971438): engulfment and cell motility protein 3 [K19241]
DNM2 (106983916): dynamin-2 isoform X1 [K23484; EC 3.6.5.5]
WASL (106970607): actin nucleation-promoting factor WASL [K23612]
113595763: neural Wiskott-Aldrich syndrome protein [K23612]
